D-alanine biosynthesis in Ureibacillus thermosphaericus

Class: Amino-acid biosynthesis. Proteins placed by automatic annotation (unreviewed entries).

Sub-pathway: D-alanine from L-alanine
Step 1 of 1: alanine racemase (EC 5.1.1.1). Genes: HNR36_002232 (A0A840PVC9)
  L-alanine = D-alanine [RHEA:20249]
